MapMan bin: Photosynthesis > photophosphorylation > linear electron flow > ferredoxin electron carrier activities
Species: Asparagus officinalis
Database: MapMan bin assignment (PLAZA 5.0)
Identifier: 1.1.5.1
Parent bin: Photosynthesis > photophosphorylation > linear electron flow
Child terms with annotated genes: Photosynthesis > photophosphorylation > linear electron flow > ferredoxin electron carrier activities > NADP-reduction-targeted ferredoxin (Fd) (3); Photosynthesis > photophosphorylation > linear electron flow > ferredoxin electron carrier activities > non-NADP-reduction-targeted ferredoxin (FdC) (1)

Photosynthesis > photophosphorylation > linear electron flow > ferredoxin electron carrier activities > NADP-reduction-targeted ferredoxin (Fd) (3):
- evm.TU.AsparagusV1_10.1710.V1.1
- evm.TU.AsparagusV1_09.46.V1.1
- evm.TU.AsparagusV1_04.680.V1.1

Photosynthesis > photophosphorylation > linear electron flow > ferredoxin electron carrier activities > non-NADP-reduction-targeted ferredoxin (FdC) (1):
evm.TU.AsparagusV1_07.1039.V1.1
